Nitrogen metabolism in Geotrichum candidum

Class: Energy metabolism. Proteins placed by automatic annotation (unreviewed entries).

Member: glutamate synthase (NADH) (EC 1.4.1.14). Genes: BN980_GECA06s01880g (A0A0J9X9S4)
  2 L-glutamate + NAD(+) = L-glutamine + 2-oxoglutarate + NADH + H(+) [RHEA:13753]
